Glycerol degradation via glycerol kinase pathway in Ditibartonella apis

Class: Polyol metabolism. Proteins placed by automatic annotation (unreviewed entries).

Sub-pathway: sn-glycerol 3-phosphate from glycerol
Step 1 of 1: glycerol kinase (EC 2.7.1.30). Genes: glpK (PEB0149_020080, A0A1R0FCC7)
  glycerol + ATP = sn-glycerol 3-phosphate + ADP + H(+) [RHEA:21644]
